Ubiquinone biosynthesis in Novosphingobium aromaticivorans DSM 12444

Class: Cofactor biosynthesis. Proteins placed by automatic annotation (unreviewed entries).

Member: 4-hydroxybenzoate polyprenyltransferase (EC 2.5.1.39). Genes: ubiA (Saro_0951, Q2G9S7)
  all-trans-octaprenyl diphosphate + 4-hydroxybenzoate = 4-hydroxy-3-(all-trans-octaprenyl)benzoate + diphosphate [RHEA:27782]
Member: 2-methoxy-6-polyprenyl-1,4-benzoquinol methylase (EC 2.1.1.201); demethylmenaquinone methyltransferase (EC 2.1.1.163). Genes: ubiE (Saro_0595, Q2GAT1)
  a 2-methoxy-6-(all-trans-polyprenyl)benzene-1,4-diol + S-adenosyl-L-methionine = a 5-methoxy-2-methyl-3-(all-trans-polyprenyl)benzene-1,4-diol + S-adenosyl-L-homocysteine + H(+) [RHEA:28286]
  a 2-demethylmenaquinol + S-adenosyl-L-methionine = a menaquinol + S-adenosyl-L-homocysteine + H(+) [RHEA:42640]
Member: 3-demethylubiquinol 3-O-methyltransferase (EC 2.1.1.64); 2-polyprenyl-6-hydroxyphenol methylase (EC 2.1.1.222). Genes: ubiG (Saro_3303, Q2G335)
  a 3-demethylubiquinol + S-adenosyl-L-methionine = a ubiquinol + S-adenosyl-L-homocysteine + H(+) [RHEA:44380]
  a 3-(all-trans-polyprenyl)benzene-1,2-diol + S-adenosyl-L-methionine = a 2-methoxy-6-(all-trans-polyprenyl)phenol + S-adenosyl-L-homocysteine + H(+) [RHEA:31411]
Member: 3-demethoxyubiquinol 3-hydroxylase (EC 1.14.99.60). Genes: coq7 (Saro_0053, Q2GCC1)
  a 5-methoxy-2-methyl-3-(all-trans-polyprenyl)benzene-1,4-diol + AH2 + O2 = a 3-demethylubiquinol + A + H2O [RHEA:50908]
Other members. Genes: Saro_2789 (Q2G4J8), Saro_0594 (Q2GAT2)
